MapMan bin: Vesicle trafficking > post-Golgi trafficking > target membrane fusion > regulation > regulatory ATPase (NSF/SEC18)
Species: Marchantia polymorpha
Database: MapMan bin assignment (PLAZA 5.0)
Identifier: 22.3.5.2.4
Parent bin: Vesicle trafficking > post-Golgi trafficking > target membrane fusion > regulation

Genes assigned to this bin (1):
- Mapoly0104s0033
